Cytoskeleton in muscle cells - Hordeum vulgare subsp. vulgare (domesticated barley)
KEGG pathway hvg04820
Organism: Hordeum vulgare subsp. vulgare (domesticated barley) (Eukaryotes > Plants > Monocots > Grass family)
Derived from the reference map by orthology, which does not show that the pathway is active here.
Class: Cellular Processes > Cell motility

Genes:
* 123395557: enolase 1/2/3 [K01689; EC 4.2.1.11]
* 123400197: enolase 1/2/3 [K01689; EC 4.2.1.11]
* 123400198: enolase 1/2/3 [K01689; EC 4.2.1.11]
* 123405022: enolase 1/2/3 [K01689; EC 4.2.1.11]
* 123409930: enolase 1/2/3 [K01689; EC 4.2.1.11]
* 123424600: AMP deaminase [K01490; EC 3.5.4.6]
* 123424747: SUN domain-containing protein 1/2 [K19347]
* 123424767: F-actin-capping protein subunit alpha [K10364]
* 123428756: enolase 1/2/3 [K01689; EC 4.2.1.11]
* 123441026: AMP deaminase [K01490; EC 3.5.4.6]
* 123443483: SUN domain-containing protein 1/2 [K19347]
* 123448518: F-actin-capping protein subunit beta [K10365]
* 123449064: enolase 1/2/3 [K01689; EC 4.2.1.11]

Related pathways:
* Motor proteins
